L-serine biosynthesis in Metabacillus indicus

Class: Amino-acid biosynthesis. Proteins placed by automatic annotation (unreviewed entries).

Sub-pathway: L-serine from 3-phospho-D-glycerate
Step 1 of 3: phosphoglycerate dehydrogenase (EC 1.1.1.95); 2-oxoglutarate reductase (EC 1.1.1.399). Genes: GS18_0209775 (A0A084H0H4)
  (2R)-3-phosphoglycerate + NAD(+) = 3-phosphooxypyruvate + NADH + H(+) [RHEA:12641]
  (R)-2-hydroxyglutarate + NAD(+) = 2-oxoglutarate + NADH + H(+) [RHEA:49612]
Step 2 of 3: phosphoserine transaminase (EC 2.6.1.52). Genes: serC (GS18_0221420, A0A084GJ76)
  O-phospho-L-serine + 2-oxoglutarate = 3-phosphooxypyruvate + L-glutamate [RHEA:14329]
  4-(phosphooxy)-L-threonine + 2-oxoglutarate = (R)-3-hydroxy-2-oxo-4-phosphooxybutanoate + L-glutamate [RHEA:16573]
